Organism: Methanoregula formicica SMSP, genome GCF_000327485.1 (Euryarchaeota); 2 of 5 orthologous groups of one pathway present.

- XapA, Purine nucleoside phosphorylase (COG0005; EC 2.4.2.1): METFOR_RS10125 (WP_015286043.1, 224 aa)
  (1) a purine D-ribonucleoside + phosphate = a purine nucleobase + alpha-D-ribose 1-phosphate. (2) a purine 2'-deoxy-D-ribonucleoside + phosphate = a purine nucleobase + 2-deoxy-alpha-D-ribose 1-phosphate
- Apt, Adenine/guanine phosphoribosyltransferases (COG0503; EC 2.4.2.7): METFOR_RS02955 (WP_015284612.1, 182 aa)
  AMP + diphosphate = 5-phospho-alpha-D-ribose 1-diphosphate + adenine
Not found in this genome: DeoD (COG0813), HptA (COG0634), Hpt1 (COG2236)

Pathway or system: Purine salvage.
